Metabolic network rhea_PSEAE of Pseudomonas aeruginosa (strain ATCC 15692 / DSM 22644 / CIP 104116 / JCM 14847 / LMG 12228 / 1C / PRS 101 / PAO1): one group of reactions.

- L-seryl-tRNA(Sec) selenium transferase: L-seryl-tRNA(Sec) + selenophosphate <=> L-Selenocysteinyl-tRNA(Sec) + phosphate [generic compartment 1]. Genes: selA
- tRNA 2-selenouridine synthase: (2E)-geranyl diphosphate + 5-methylaminomethyl-2-thiouridine(34) in tRNA + selenophosphate + H2O <=> 5-methylaminomethyl-2-selenouridine(34) in tRNA + diphosphate + (2E)-thiogeraniol + phosphate [generic compartment 1]. Genes: PA1643

Group: Transferases: transferring selenium-containing groups (EC 2.9)
